Pathway: Starch and sucrose metabolism - Phyllostomus discolor (pale spear-nosed bat)
KEGG pathway pdic00500
Organism: Phyllostomus discolor (pale spear-nosed bat) (Eukaryotes > Animals > Mammals > Chiroptera)
The steps and any description are KEGG's general ones. This genome's genes are matched to them by orthology.
Class: Metabolism > Carbohydrate metabolism

Glycogen biosynthesis, glucose-1P => glycogen/starch (module M00854, complete in this genome):
1) D-Glucose 1-phosphate => UDP-glucose. UTP + D-Glucose 1-phosphate <=> Diphosphate + UDP-glucose (R00289, EC 2.7.7.9). Catalysed by UTP--glucose-1-phosphate uridylyltransferase: UGP2 (114498605).
2) UDP-glucose => Amylose. UDP-glucose + Amylose <=> UDP + Amylose (R00292, EC 2.4.1.11). Catalysed by glycogen synthase: GYS1 (114511006), GYS2 (114513100); glycogenin: GYG1 (114490812).
3) From the substrate of step 1: D-Glucose 1-phosphate => ADP-glucose. Reaction R00948. No gene is listed for this step.
4) ADP-glucose => Amylose. Reaction R02421. No gene is listed for this step.
5) Amylose <=> Starch (R02110, EC 2.4.1.18). Catalysed by 1,4-alpha-glucan branching enzyme: GBE1 (114490592).

Glycogen degradation, glycogen => glucose-6P (module M00855, complete in this genome):
1) Starch => D-Glucose 1-phosphate. Starch + Orthophosphate <=> Amylose + D-Glucose 1-phosphate (R02111, EC 2.4.1.1). Catalysed by glycogen phosphorylase: PYGL (114491539), PYGM (114500309); glycogen debranching enzyme: AGL (114488807).
2) D-Glucose 1-phosphate <=> D-Glucose 6-phosphate (R08639, EC 5.4.2.2). Catalysed by phosphoglucomutase: PGM1 (114496494).

Further reactions:
- D-Glucose => D-Glucose 6-phosphate. ATP + D-Glucose <=> ADP + D-Glucose 6-phosphate (R00299, EC 2.7.1.1, 2.7.1.2). Catalysed by hexokinase: HK1 (114496129), HKDC1 (114496733), HK2 (114499758), HK3 (114509614); glucokinase: GCK (114490225).
- D-Glucose 6-phosphate => D-Glucose. D-Glucose 6-phosphate + H2O <=> D-Glucose + Orthophosphate (R00303, EC 3.1.3.9). Catalysed by glucose-6-phosphatase: G6PC2 (114495657), G6PC3 (114503171), G6PC1 (114503377).
- alpha,alpha-Trehalose => D-Glucose. alpha,alpha-Trehalose + H2O <=> 2 D-Glucose (R00010, EC 3.2.1.28). Catalysed by alpha,alpha-trehalase: 114498565.
- D-Glucose 6-phosphate <=> D-Fructose 6-phosphate (R00771, EC 5.3.1.9). Catalysed by glucose-6-phosphate isomerase: GPI (114510858).
- D-Glucose 1-phosphate => alpha-D-Glucose 1,6-bisphosphate. 3-Phospho-D-glyceroyl phosphate + D-Glucose 1-phosphate <=> 3-Phospho-D-glycerate + alpha-D-Glucose 1,6-bisphosphate (R01660, EC 2.7.1.106). Catalysed by glucose-1,6-bisphosphate synthase: PGM2L1 (114500492).
- Cellobiose => D-Glucose. Cellobiose + H2O <=> 2 D-Glucose (R00306, EC 3.2.1.21). Catalysed by beta-glucosidase: 114491563.
- Cellodextrin => Cellobiose + D-Glucose. Cellodextrin + (n-2) H2O <=> (n-2) D-Glucose + Cellobiose (R02887, EC 3.2.1.21). Catalysed by beta-glucosidase: 114491563.
- Starch => D-Glucose. Starch + H2O <=> D-Glucose + Starch (R01790, EC 3.2.1.3). Catalysed by maltase-glucoamylase: MGAM (114507354), MGAM2 (118497205).
- Starch <=> Dextrin + Maltose (R02112, EC 3.2.1.1). Catalysed by alpha-amylase: 114488963.
- Maltose => D-Glucose. Maltose + H2O <=> 2 D-Glucose (R00028, EC 3.2.1.20). Catalysed by alpha-glucosidase: 118499104; maltase-glucoamylase: MGAM, MGAM2; lysosomal alpha-glucosidase: GAA (114504205); neutral alpha-glucosidase C: GANC (114493112).
- Dextrin => D-Glucose. Dextrin + H2O <=> D-Glucose + Dextrin (R01791, EC 3.2.1.10, 3.2.1.3). Catalysed by sucrase-isomaltase: SI (114490799); maltase-glucoamylase: MGAM, MGAM2.
- Maltodextrin => Maltose. Maltodextrin + H2O <=> Maltose (R11262, EC 3.2.1.1). Catalysed by alpha-amylase: 114488963.
- UDP-glucose => D-Glucose 1-phosphate. UDP-glucose + H2O <=> UMP + D-Glucose 1-phosphate (R00287, EC 3.6.1.9). Catalysed by ectonucleotide pyrophosphatase/phosphodiesterase family member 1/3: ENPP1 (114494334), ENPP3 (114494501).
- Sucrose => D-Glucose + D-Fructose. Sucrose + H2O <=> D-Fructose + D-Glucose (R00801, EC 3.2.1.10, 3.2.1.20, 3.2.1.48). Catalysed by alpha-glucosidase: 118499104; sucrase-isomaltase: SI; maltase-glucoamylase: MGAM, MGAM2; lysosomal alpha-glucosidase: GAA; neutral alpha-glucosidase C: GANC.
- D-Fructose => D-Fructose 6-phosphate. ATP + D-Fructose <=> ADP + D-Fructose 6-phosphate (R00760, EC 2.7.1.1). Catalysed by hexokinase: HK1, HKDC1, HK2, HK3.
- Isomaltose => D-Glucose. Isomaltose + H2O <=> alpha-D-Glucose + D-Glucose (R01718, EC 3.2.1.10). Catalysed by sucrase-isomaltase: SI.
- beta-D-Glucoside => D-Glucose. beta-D-Glucoside + H2O <=> D-Glucose + ROH (R03527, EC 3.2.1.21). Catalysed by beta-glucosidase: 114491563.

Other genes on the map:
- PGM2 (114491830): phosphoglucomutase-2 [K15779; EC 5.4.2.2, 5.4.2.7]

Modules complete in this genome:
- Glycogen degradation, glycogen => glucose-6P (M00855)
- Glycogen biosynthesis, glucose-1P => glycogen/starch (M00854)
